Organism: Solidesulfovibrio magneticus RS-1. Proteins placed by automatic annotation (unreviewed entries).

Sub-pathway: 1-deoxy-D-xylulose 5-phosphate from D-glyceraldehyde 3-phosphate and pyruvate
Step 1 of 1: 1-deoxy-D-xylulose-5-phosphate synthase (EC 2.2.1.7). Genes: dxs (DMR_24310, C4XTC5)
  D-glyceraldehyde 3-phosphate + pyruvate + H(+) = 1-deoxy-D-xylulose 5-phosphate + CO2 [RHEA:12605]

Pathway: 1-deoxy-D-xylulose 5-phosphate biosynthesis (metabolic intermediate biosynthesis) in Solidesulfovibrio magneticus RS-1.
